Glycine biosynthesis in Lampropedia puyangensis

Class: Amino-acid biosynthesis. Proteins placed by automatic annotation (unreviewed entries).

Sub-pathway: glycine from L-serine
Step 1 of 1: glycine hydroxymethyltransferase (EC 2.1.2.1). Genes: glyA (E9531_08570, A0A4S8F3V1)
  (6R)-5,10-methylene-5,6,7,8-tetrahydrofolate + glycine + H2O = (6S)-5,6,7,8-tetrahydrofolate + L-serine [RHEA:15481]
